Organism: Capronia coronata CBS 617.96. Proteins placed by automatic annotation (unreviewed entries).

Sub-pathway: dimethylallyl diphosphate from isopentenyl diphosphate
Step 1 of 1: isopentenyl-diphosphate Delta-isomerase (EC 5.3.3.2). Genes: A1O1_09186 (W9Y8Q9)
  isopentenyl diphosphate = dimethylallyl diphosphate [RHEA:23284]

Pathway: dimethylallyl diphosphate biosynthesis (isoprenoid biosynthesis) in Capronia coronata CBS 617.96.
